Organism: Camellia sinensis. Proteins placed by automatic annotation (unreviewed entries).

Member: phosphatidyl-N-methylethanolamine N-methyltransferase (EC 2.1.1.71). Genes: HYC85_028633 (A0A7J7FVU4)
  a 1,2-diacyl-sn-glycero-3-phospho-N,N-dimethylethanolamine + S-adenosyl-L-methionine = a 1,2-diacyl-sn-glycero-3-phosphocholine + S-adenosyl-L-homocysteine + H(+) [RHEA:32739]
  a 1,2-diacyl-sn-glycero-3-phospho-N-methylethanolamine + S-adenosyl-L-methionine = a 1,2-diacyl-sn-glycero-3-phospho-N,N-dimethylethanolamine + S-adenosyl-L-homocysteine + H(+) [RHEA:32735]
Other members. Genes: HYC85_007083 (A0A7J7HP85)

Pathway: phosphatidylcholine biosynthesis (phospholipid metabolism) in Camellia sinensis.
